AGORA2 Megamonas funiformis YIT 11815: Pentose phosphate pathway
Organism: Megamonas funiformis YIT 11815
21 reactions and 31 genes.
Reactions are grouped by the subsystem they have in other AGORA2 strains.

reaction | equation | compartment | EC | gene rule | PMID
Deoxyribokinase | ATP + 2-deoxy-D-ribose => 2-deoxy-D-ribose 5-phosphate(2-) + ADP + proton | cytoplasm | 2.7.1.15 | g.27486.CDS.83 or g.27486.CDS.152 | -
2-Deoxy-D-ribose-5-phosphate acetaldehyde-lyase | 2-deoxy-D-ribose 5-phosphate(2-) <=> Acetaldehyde + Glyceraldehyde 3-phosphate | cytoplasm | 4.1.2.4 | g.27486.CDS.1323 or g.27486.CDS.1891 | -
2-dehydro-3-deoxy-D-gluconate-6-phosphate | 2-Dehydro-3-deoxy-D-gluconate 6-phosphate <=> Glyceraldehyde 3-phosphate + Pyruvate | cytoplasm | 4.1.2.14 | 742816.3.1502_1.peg | -
Transketolase | alpha-D-Ribose 5-phosphate + D-xylulose 5-phosphate(2-) <=> Glyceraldehyde 3-phosphate + Sedoheptulose 7-phosphate | cytoplasm | 2.2.1.1 | 742816.3.1079_42.peg or 742816.3.1357_42.peg | -
Transketolase | D-Erythrose 4-phosphate + D-xylulose 5-phosphate(2-) <=> D-Fructose 6-phosphate + Glyceraldehyde 3-phosphate | cytoplasm | 2.2.1.1 | 742816.3.1079_42.peg or 742816.3.1357_42.peg | -
ATPSedoheptulose 7-phosphate 1-phosphotransferase | ATP + Sedoheptulose 7-phosphate => ADP + proton + Sedoheptulose 1,7-bisphosphate | cytoplasm | 2.7.1.11 | g.27486.CDS.947 or g.27486.CDS.1244 | -
Sedoheptulose 1,7-bisphosphate D-glyceraldehyde-3-phosphate-lyase | Sedoheptulose 1,7-bisphosphate <=> Dihydroxyacetone phosphate + D-Erythrose 4-phosphate | cytoplasm | 4.1.2.13 | g.27486.CDS.1332 or g.27486.CDS.33 or g.27486.CDS.1286 or g.27486.CDS.1388 | -
2-Deoxy-D-Ribose 1-Phosphate 1, 5-Phosphomutase Ec:5.4.2.7 | 2-Deoxy-D-ribose 1-phosphate <=> 2-deoxy-D-ribose 5-phosphate(2-) | cytoplasm | 5.4.2.7 | g.27486.CDS.1168 | -
beta-D-Glucose-6-phosphateNADP+ 1-oxoreductase | beta-D-glucose 6-phosphate + Nicotinamide adenine dinucleotide phosphate <=> 6-phospho-D-glucono-1,5-lactone + proton + Nicotinamide adenine dinucleotide phosphate - reduced | cytoplasm | 1.1.1.49 | 742816.3.586_46.peg | -
6-Phosphogluconolactonase | 6-phospho-D-glucono-1,5-lactone + Water => 6-Phospho-D-gluconate + proton | cytoplasm | 3.1.1.31 | 742816.3.587_32.peg | -
Phosphogluconate Dehydrogenase | 6-Phospho-D-gluconate + Nicotinamide adenine dinucleotide phosphate => Carbon dioxide + Nicotinamide adenine dinucleotide phosphate - reduced + D-ribulose 5-phosphate(2-) | cytoplasm | 1.1.1.351, 1.1.1.44 | 742816.3.1814_18.peg | -
Ribulose 5-Phosphate 3-Epimerase | D-ribulose 5-phosphate(2-) <=> D-xylulose 5-phosphate(2-) | cytoplasm | 5.1.3.1 | g.27486.CDS.1105 or g.27486.CDS.1008 or g.27486.CDS.1684 or g.27486.CDS.1965 | -
Ribose-5-Phosphate Isomerase | alpha-D-Ribose 5-phosphate <=> D-ribulose 5-phosphate(2-) | cytoplasm | 5.3.1.6 | 742816.3.1080_40.peg or 742816.3.2265_40.peg | -
glucose 6-phosphate dehydrogenase | D-Glucose 6-phosphate + Nicotinamide adenine dinucleotide phosphate => 6-phospho-D-glucono-1,5-lactone + proton + Nicotinamide adenine dinucleotide phosphate - reduced | cytoplasm | - | 742816.3.586_46.peg | -
gluconokinase | ATP + D-gluconate => 6-Phospho-D-gluconate + ADP + proton | cytoplasm | 2.7.1.12 | g.27486.CDS.1443 or g.27486.CDS.1443 | -
Phosphopentomutase | alpha-D-Ribose 1-phosphate <=> alpha-D-Ribose 5-phosphate | cytoplasm | 5.4.2.-, 5.4.2.2, 5.4.2.7 | g.27486.CDS.1168 | -
Phosphoribosylpyrophosphate Synthetase | ATP + alpha-D-Ribose 5-phosphate <=> AMP + proton + 5-Phospho-alpha-D-ribose 1-diphosphate | cytoplasm | 2.7.6.1 | g.27486.CDS.1883 | -
Ribokinase | ATP + D-ribose => ADP + proton + alpha-D-Ribose 5-phosphate | cytoplasm | 2.7.1.15 | g.27486.CDS.152 or g.27486.CDS.83 | -
D-Ribulokinase | ATP + D-ribulose => ADP + proton + D-ribulose 5-phosphate(2-) | cytoplasm | 2.7.1.47 | g.27486.CDS.2426 or g.27486.CDS.1374 | -
L-ribulokinase (L-ribulose) | ATP + L-Ribulose => ADP + proton + L-Ribulose 5-phosphate | cytoplasm | 2.7.1.16 | g.27486.CDS.2426 | -
Xylulokinase | ATP + D-xylulose => ADP + proton + D-xylulose 5-phosphate(2-) | cytoplasm | 2.7.1.17 | g.27486.CDS.985 or g.27486.CDS.1069 or g.27486.CDS.1243 or g.27486.CDS.1395 | -

Genes: g.27486.CDS.83, g.27486.CDS.152, g.27486.CDS.1323, g.27486.CDS.1891, 742816.3.1502_1.peg, g.27486.CDS.1332, g.27486.CDS.33, g.27486.CDS.1286, g.27486.CDS.1388, 742816.3.586_46.peg, 742816.3.1814_18.peg, g.27486.CDS.1443, g.27486.CDS.947, g.27486.CDS.1244, 742816.3.587_32.peg, g.27486.CDS.1168, g.27486.CDS.1883, g.27486.CDS.2426, g.27486.CDS.1374, g.27486.CDS.1105, g.27486.CDS.1008, g.27486.CDS.1684, g.27486.CDS.1965, 742816.3.1080_40.peg, 742816.3.2265_40.peg, 742816.3.1079_42.peg, 742816.3.1357_42.peg, g.27486.CDS.985, g.27486.CDS.1069, g.27486.CDS.1243, g.27486.CDS.1395